Reactions with no subsystem in unclassified Fournierella (metagenomic species pangenome msp_0583) (part 1 of 2)
Subsystem of Gut microbiome atlas model msp_0583, a genome-scale metabolic model of unclassified Fournierella (metagenomic species pangenome msp_0583). It holds 398 reactions.

1. CoA:NAD+ oxidoreductase (rxn00067), EC 1.8.1.14
   NADH + H+ + CoA-disulfide -> NAD + 2 CoA  (cytosol)

2. Triphosphate phosphohydrolase (rxn00106), EC 3.6.1.25, 3.6.1.1
   Phosphate + PPi -> H2O + Triphosphate  (cytosol)

3. ATP:polyphosphate phosphotransferase (rxn00104), EC 2.7.4.1
   ADP + H+ + Triphosphate -> ATP + PPi  (cytosol)

4. adenylate kinase (Inorganic triphosphate) (rxn10052), EC 2.7.4.3
   AMP + H+ + Triphosphate <-> ADP + PPi  (cytosol)

5. Adenosine 3',5'-bisphosphate 3'(2')-phosphohydrolase (rxn00137), EC 3.1.3.7
   H2O + Adenosine 3-5-bisphosphate -> Phosphate + AMP + H+  (cytosol)

6. S-Adenosyl-L-homocysteine aminohydrolase (rxn00142), EC 3.5.4.28
   NH3 + S-Inosyl-L-homocysteine -> H2O + S-Adenosyl-homocysteine + H+  (cytosol)

7. uroporphyrinogen methyltransferase (rxn09557), EC 2.1.1.107
   2 S-Adenosyl-L-methionine + UroporphyrinogenIII <-> 2 S-Adenosyl-homocysteine + 4 H+ + Sirohydrochlorin  (cytosol)

8. sirohydrochlorin ferrochelatase (rxn12221)
   Fe2+ + Sirohydrochlorin <-> 2 H+ + Siroheme  (cytosol)

9. Biomass_Bacteria
   54.613 H2O + 59.98 ATP + 0.001787 NAD + 4.5e-05 NADH + 0.000335 NADPH + 0.000112 NADP + 0.000168 CoA + 0.01128 NH3 + 0.000223 FAD + 0.000223 Pyridoxal phosphate + 0.000223 S-Adenosyl-L-methionine + 0.000279 Acetyl-CoA + 0.2557 L-Glutamate + 0.000223 Heme + 0.003008 Mn2+ + 0.5953 Glycine + 0.003008 Zn2+ + 0.4991 L-Alanine + 0.2091 GTP + 0.3334 L-Lysine + 0.2342 L-Aspartate + 0.000223 GSH + 0.00376 Sulfate + 0.2874 L-Arginine + 0.1298 CTP + 0.2557 L-Glutamine + 0.2097 L-Serine + 0.000223 TPP + 0.003008 Cu2+ + 0.1493 L-Methionine + 0.1401 UTP + 0.004512 Ca2+ + 0.05523 L-Tryptophan + 0.18 L-Phenylalanine + 0.134 L-Tyrosine + 3.1e-05 Malonyl-CoA + 9.8e-05 Succinyl-CoA + 0.08899 L-Cysteine + 0.000223 Tetrahydrofolate + 0.004512 Cl- + 0.4378 L-Leucine + 0.02481 dATP + 0.03327 Putrescine + 0.0921 L-Histidine + 0.000223 5-10-Methylenetetrahydrofolate + 0.2148 L-Proline + 0.2342 L-Asparagine + 0.003008 Co2+ + 0.4119 L-Valine + 0.2465 L-Threonine + 0.000223 10-Formyltetrahydrofolate + 0.000223 Chorismate + 0.000223 Riboflavin + 0.02561 dGTP + 0.007519 Mg + 0.006744 Spermidine + 0.2823 L-Isoleucine + 0.000223 5-Methyltetrahydrofolate + 0.02561 dCTP + 0.02481 TTP + 0.000223 Siroheme + 5.5e-05 Bactoprenyl diphosphate + 0.006767 Fe2+ + 0.006767 fe3 + 0.001345 two linked disacharide tripeptide murein units (uncrosslinked, middle of chain) + 0.000605 two disacharide linked murein units, tripeptide crosslinked tetrapeptide (A2pm->D-ala) (middle of chain) + 0.005381 two linked disacharide tetrapeptide murein units (uncrosslinked, middle of chain) + 0.005448 two disacharide linked murein units, tetrapeptide corsslinked tetrapeptide (A2pm->D-ala) (middle of chain) + 0.000673 three disacharide linked murein units (tetrapeptide crosslinked tetrapeptide (A2pm->D-ala) & tetrapeptide corsslinked tetrapeptide (A2pm->D-ala)) (middle of chain) -> 59.81 ADP + 58.8062 Phosphate + 0.7498 PPi + 59.81 H+ + Biomass  (cytosol)

10. 2,3-Diaminopropionate ammonia-lyase (rxn00144), EC 4.3.1.15
   H2O + H+ + 2,3-Diaminopropionate -> 2 NH3 + Pyruvate  (cytosol)

11. Cystathionine L-homocysteine-lyase (deaminating) (rxn00950), EC 4.4.1.8
   H2O + Cystathionine <-> NH3 + Pyruvate + Homocysteine  (cytosol)

12. L-2,4-Diaminobutanoate:pyruvate aminotransferase (rxn01645), EC 2.6.1.46
   Pyruvate + L-2,4-Diaminobutyrate <-> L-Alanine + L-Aspartate4-semialdehyde  (cytosol)

13. N-Acetylmuramoyl-Ala amidohydrolase (rxn02875), EC 3.5.1.28
   H2O + N-Acetylmuramoyl-Ala <-> L-Alanine + N-Acetyl-D-muramoate  (cytosol)

14. N-Acetylmuramoyl-Ala amidohydrolase (rxn14346), EC 3.5.1.28
   H2O + N-Acetylmuramoyl-Ala <-> L-Alanine + N-Acetylmuramate  (cytosol)

15. 2-Acetolactate pyruvate-lyase (carboxylating) (rxn02185), EC 2.2.1.6
   TPP + ALCTT <-> Pyruvate + 2-Hydroxyethyl-ThPP  (cytosol)

16. (2S)-2-{[1-(R)-carboxyethyl]amino}pentanoate dehydrogenase (NAD+, (rxn02650), EC 1.5.1.28
   NADH + Pyruvate + H+ + L-Norvaline -> H2O + NAD + (2S)-2-{[1-(R)-Carboxyethyl]amino}pentanoate  (cytosol)

17. rxn05938, EC 1.2.7.1
   CoA + Pyruvate + Oxidizedferredoxin -> CO2 + Acetyl-CoA + H+ + Reducedferredoxin  (cytosol)

18. Acetyl-CoA:chloramphenicol O3-acetyltransferase (rxn02199), EC 2.3.1.28
   Acetyl-CoA + Chloramphenicol -> CoA + Chloramphenicol 3-acetate  (cytosol)

19. Spermidine acetyltransferase (N8) (rxn09265), EC 2.3.1.57
   Acetyl-CoA + Spermidine -> CoA + H+ + N8-Acetylspermidine  (cytosol)

20. Spermidine acetyltransferase (spermine) (rxn09949), EC 2.3.1.57
   2 Acetyl-CoA + Spermine -> 2 CoA + 2 H+ + N1,N12-Diacetylspermine  (cytosol)

21. Enoyl-CoA hydratase/aldolase (rxn12676)
   H2O + 4-Coumaroyl-CoA <-> Acetyl-CoA + p-Hydroxybenzaldehyde  (cytosol)

22. 4-hydroxybenzoyl-CoA formation (rxn13207)
   H2O + NAD + CoA + 4-Coumaroyl-CoA <-> NADH + Acetyl-CoA + H+ + 4-hydroxybenoyl-CoA  (cytosol)

23. 4-hydroxybenzoate formation (rxn13208)
   H2O + 4-hydroxybenoyl-CoA <-> CoA + H+ + 4-Hydroxybenzoate  (cytosol)

24. 4-hydroxy-benzyl-alcohol dehydrogenase (rxn12239)
   NAD + 4-Hydroxy-benzylalcohol <-> NADH + H+ + p-Hydroxybenzaldehyde  (cytosol)

25. L-Glutamate:ferredoxin oxidoreductase (transaminating) (rxn05760), EC 1.4.7.1
   2 L-Glutamate + Oxidizedferredoxin <-> 2-Oxoglutarate + L-Glutamine + 2 H+ + Reducedferredoxin  (cytosol)

26. 4-Hydroxy-L-glutamate:2-oxoglutarate aminotransferase (rxn02339), EC 2.6.1.23, 2.6.1.1
   2-Oxoglutarate + 4-Hydroxy-L-glutamate <-> L-Glutamate + 4-Hydroxy-2-oxoglutarate  (cytosol)

27. 10-Formyltetrahydrofolate:L-glutamate ligase (ADP-forming) (rxn01210), EC 6.3.2.12, 6.3.2.17
   ATP + L-Glutamate + 10-Formyltetrahydrofolate -> ADP + Phosphate + H+ + 10-Formyl-THF-L-glutamate  (cytosol)

28. 10-Formyltetrahydrofolyl L-glutamate:L-glutamate gamma-ligase (rxn06882), EC 6.3.2.17
   ATP + L-Glutamate + 10-Formyl-THF-L-glutamate -> ADP + Phosphate + H+ + 10-Formyl-THF-polyglutamate  (cytosol)

29. Oxalosuccinate:NADP+ oxidoreductase (decarboxylating) (rxn05794), EC 1.1.1.42
   NADPH + CO2 + 2-Oxoglutarate -> NADP + 2 H+ + Oxalosuccinate  (cytosol)

30. 2-oxoglutarate synthase (rev) (rxn05939), EC 1.2.7.3
   CO2 + H+ + Succinyl-CoA + Reducedferredoxin <-> CoA + 2-Oxoglutarate + Oxidizedferredoxin  (cytosol)

31. rxn11732, EC 1.1.1.95
   NADH + 2-Oxoglutarate + H+ -> NAD + 2-Hydroxyglutarate  (cytosol)

32. Reduced ferredoxin:H+ oxidoreductase (rxn05759), EC 1.12.7.2
   2 Oxidizedferredoxin + H2 -> 2 H+ + 2 Reducedferredoxin  (cytosol)

33. Ferredoxin:NADP+ oxidoreductase (rxn05937), EC 1.18.1.2
   NADP + H+ + Reducedferredoxin <-> NADPH + Oxidizedferredoxin  (cytosol)

34. 2-oxobutanoate:ferredoxin 2-oxidoreductase (CoA-propionylating) (rxn05940), EC 1.2.7.1, 1.2.7.2
   CoA + 2-Oxobutyrate + Oxidizedferredoxin <-> CO2 + H+ + Propionyl-CoA + Reducedferredoxin  (cytosol)

35. 3-(indol-3-yl)pyruvate:ferredoxin oxidoreductase (rxn07193), EC 1.2.7.8
   CO2 + H+ + S-2-(Indol-3-yl)acetyl-CoA + Reducedferredoxin -> CoA + Indolepyruvate + Oxidizedferredoxin  (cytosol)

36. Phosphoenolpyruvate:protein-L-histidine N-pros-phosphotransferase (rxn06200), EC 2.7.3.9
   Pyruvate + H+ + Protein N-pros-phosphohistidine -> Phosphoenolpyruvate + Protein histidine  (cytosol)

37. CTP:pyruvate O2-phosphotransferase (rxn00411), EC 2.7.1.40
   Phosphoenolpyruvate + CDP -> Pyruvate + CTP  (cytosol)

38. PDH2 (rxn10951), EC 1.2.7.1
   CoA + Pyruvate + FMN + H+ -> CO2 + Acetyl-CoA + FMNH2  (cytosol)

39. TMDSf (rxn11007), EC 2.1.1.45
   5-10-Methylenetetrahydrofolate + dUMP + FMNH2 <-> FMN + Tetrahydrofolate + dTMP  (cytosol)

40. Hypothetical enzyme (rxn13147)
   H2O + Pyruvate + Glyceraldehyde3-phosphate -> Phosphate + CO2 + 1-Deoxy-D-xylulose  (cytosol)

41. thiazole synthesis from xylulose (rxn10816)
   L-Tyrosine + L-Cysteine + 1-Deoxy-D-xylulose -> H2O + CO2 + NH3 + Pyruvate + 2 H+ + 4-Methyl-5--2-hydroxyethyl-thiazole + 4-Hydroxy-benzylalcohol  (cytosol)

42. rxn90004, EC 2.7.1.40
   Pyruvate + dCTP <-> Phosphoenolpyruvate + dCDP  (cytosol)

43. UTP:pyruvate O2-phosphotransferase (rxn00460), EC 2.7.1.40
   UDP + Phosphoenolpyruvate -> Pyruvate + UTP  (cytosol)

44. rxn90005, EC 2.7.1.40
   Pyruvate + TTP <-> Phosphoenolpyruvate + dTDP  (cytosol)

45. ITP:pyruvate O2-phosphotransferase (rxn00517), EC 2.7.1.40
   Phosphoenolpyruvate + IDP -> Pyruvate + ITP  (cytosol)

46. ITP:D-fructose-6-phosphate 1-phosphotransferase (rxn00557), EC 2.7.1.11
   ITP + D-fructose-6-phosphate -> IDP + D-fructose-1,6-bisphosphate  (cytosol)

47. adentylate kinase (ITP) (rxn08067), EC 2.7.4.3
   AMP + ITP <-> ADP + IDP  (cytosol)

48. ITP:Sedoheptulose 7-phosphate 1-phosphotransferase (rxn01348), EC 2.7.1.11
   ITP + Sedoheptulose7-phosphate -> IDP + Sedoheptulose 1,7-bisphosphate  (cytosol)

49. UTP:D-fructose-6-phosphate 1-phosphotransferase (rxn00556), EC 2.7.1.11
   UTP + D-fructose-6-phosphate -> UDP + D-fructose-1,6-bisphosphate  (cytosol)

50. UTP:Sedoheptulose 7-phosphate 1-phosphotransferase (rxn01347), EC 2.7.1.11
   UTP + Sedoheptulose7-phosphate -> UDP + Sedoheptulose 1,7-bisphosphate  (cytosol)

51. UDP-N-acetylglucosamine diphosphorylase (rxn09486), EC 2.7.7.23
   UTP + N-Acetyl-D-glucosamine1-phosphate <-> PPi + UDP-N-acetyl-D-galactosamine  (cytosol)

52. CTP:D-fructose-6-phosphate 1-phosphotransferase (rxn00554), EC 2.7.1.11
   CTP + D-fructose-6-phosphate -> CDP + D-fructose-1,6-bisphosphate  (cytosol)

53. CTP:Sedoheptulose 7-phosphate 1-phosphotransferase (rxn01346), EC 2.7.1.11
   CTP + Sedoheptulose7-phosphate -> CDP + Sedoheptulose 1,7-bisphosphate  (cytosol)

54. CDP-diacylglycerol synthetase (n-C12:0) (rxn08306), EC 2.7.7.41
   CTP + 1,2-didodecanoyl-sn-glycerol 3-phosphate <-> PPi + CDP-1,2-didodecanoylglycerol  (cytosol)

55. Phosphatidylglycerol synthase (n-C12:0) (rxn09108), EC 2.7.8.5
   Glycerol-3-phosphate + CDP-1,2-didodecanoylglycerol <-> CMP + Phosphatidylglycerophosphate didodecanoyl  (cytosol)

56. CDP-diacylglycerol synthetase (n-C14:0) (rxn08307), EC 2.7.7.41
   CTP + 1,2-ditetradecanoyl-sn-glycerol 3-phosphate <-> PPi + CDP-1,2-ditetradecanoylglycerol  (cytosol)

57. Phosphatidylglycerol synthase (n-C14:0) (rxn09109), EC 2.7.8.5
   Glycerol-3-phosphate + CDP-1,2-ditetradecanoylglycerol <-> CMP + Phosphatidylglycerophosphate ditetradecanoyl  (cytosol)

58. CDP-diacylglycerol synthetase (n-C14:1) (rxn08308), EC 2.7.7.41
   CTP + 1,2-ditetradec-7-enoyl-sn-glycerol 3-phosphate <-> PPi + CDP-1,2-ditetradec-7-enoylglycerol  (cytosol)

59. Phosphatidylglycerol synthase (n-C14:1) (rxn09110), EC 2.7.8.5
   Glycerol-3-phosphate + CDP-1,2-ditetradec-7-enoylglycerol <-> CMP + Phosphatidylglycerophosphate ditetradec-7-enoyl  (cytosol)

60. CDP-diacylglycerol synthetase (n-C16:0) (rxn08309), EC 2.7.7.41
   CTP + 1,2-dihexadecanoyl-sn-glycerol 3-phosphate <-> PPi + CDP-1,2-dihexadecanoylglycerol  (cytosol)

61. Phosphatidylglycerol synthase (n-C16:0) (rxn09111), EC 2.7.8.5
   Glycerol-3-phosphate + CDP-1,2-dihexadecanoylglycerol -> CMP + Phosphatidylglycerophosphate dihexadecanoyl  (cytosol)

62. CDP-diacylglycerol synthetase (n-C16:1) (rxn08310), EC 2.7.7.41
   CTP + 1,2-dihexadec-9-enoyl-sn-glycerol 3-phosphate <-> PPi + CDP-1,2-dihexadec-9-enoylglycerol  (cytosol)

63. Phosphatidylglycerol synthase (n-C16:1) (rxn09112), EC 2.7.8.5
   Glycerol-3-phosphate + CDP-1,2-dihexadec-9-enoylglycerol <-> CMP + Phosphatidylglycerophosphate dihexadec-9-enoyl  (cytosol)

64. CDP-diacylglycerol synthetase (n-C18:0) (rxn08311), EC 2.7.7.41
   CTP + 1,2-dioctadecanoyl-sn-glycerol 3-phosphate <-> PPi + CDP-1,2-dioctadecanoylglycerol  (cytosol)

65. Phosphatidylglycerol synthase (n-C18:0) (rxn09113), EC 2.7.8.5
   Glycerol-3-phosphate + CDP-1,2-dioctadecanoylglycerol <-> CMP + Phosphatidylglycerophosphate dioctadecanoyl  (cytosol)

66. CDP-diacylglycerol synthetase (n-C18:1) (rxn08312), EC 2.7.7.41
   CTP + 1,2-dioctadec-11-enoyl-sn-glycerol 3-phosphate <-> PPi + CDP-1,2-dioctadec-11-enoylglycerol  (cytosol)

67. Phosphatidylglycerol synthase (n-C18:1) (rxn09114), EC 2.7.8.5
   Glycerol-3-phosphate + CDP-1,2-dioctadec-11-enoylglycerol <-> CMP + Phosphatidylglycerophosphate dioctadec-11-enoyl  (cytosol)

68. ribonucleoside-triphosphate reductase (CTP) (flavodoxin) (rxn09237)
   CTP + flavodoxin (reduced) <-> H2O + dCTP + flavodoxin (oxidized)  (cytosol)

69. flavodoxin reductase (NADPH) (rxn08519), EC 1.18.1.2
   NADPH + H+ + flavodoxin (oxidized) <-> NADP + flavodoxin (reduced)  (cytosol)

70. ribonucleoside-triphosphate reductase (ATP) (flavodoxin) (rxn09235)
   ATP + flavodoxin (reduced) <-> H2O + dATP + flavodoxin (oxidized)  (cytosol)

71. rxn90003, EC 2.7.2.3
   H+ + dATP + 3-Phosphoglycerate <-> dADP + 1,3-Bisphospho-D-glycerate  (cytosol)

72. rxn90002, EC 2.7.2.3
   H+ + 3-Phosphoglycerate + dGTP <-> 1,3-Bisphospho-D-glycerate + dGDP  (cytosol)

73. phosphopantothenate-cysteine ligase (rxn10003), EC 6.3.2.5
   CTP + L-Cysteine + 4-phosphopantothenate -> Phosphate + H+ + CDP + (R)-4'-Phosphopantothenoyl-L-cysteine  (cytosol)

74. isoheptadecanoyl-phosphatidate cytidylyltransferase (rxn10220), EC 2.7.7.41
   CTP + 1,2-diisoheptadecanoyl-sn-glycerol 3-phosphate <-> PPi + CDP-1,2-diisoheptadecanoylglycerol  (cytosol)

75. isoheptadecanoyl-CDPdiacylglycerol:sn-glycerol-3-phosphate 3-phosphatidyltransferase (rxn10259), EC 2.7.8.5
   Glycerol-3-phosphate + CDP-1,2-diisoheptadecanoylglycerol -> CMP + Diisoheptadecanoylphosphatidylglycerophosphate  (cytosol)

76. anteisoheptadecanoyl-phosphatidate cytidylyltransferase (rxn10221), EC 2.7.7.41
   CTP + 1,2-dianteisoheptadecanoyl-sn-glycerol 3-phosphate <-> PPi + CDP-1,2-dianteisoheptadecanoylglycerol  (cytosol)

77. anteisoheptadecanoyl-CDPdiacylglycerol:sn-glycerol-3-phosphate 3-phosphatidyltransferase (rxn10260), EC 2.7.8.5
   Glycerol-3-phosphate + CDP-1,2-dianteisoheptadecanoylglycerol -> CMP + Dianteisoheptadecanoylphosphatidylglycerophosphate  (cytosol)

78. isotetradecanoyl-phosphatidate cytidylyltransferase (rxn10222), EC 2.7.7.41
   CTP + 1,2-diisotetradecanoyl-sn-glycerol 3-phosphate <-> PPi + CDP-1,2-diisotetradecanoylglycerol  (cytosol)

79. isotetradecanoyl-CDPdiacylglycerol:sn-glycerol-3-phosphate 3-phosphatidyltransferase (rxn10261), EC 2.7.8.5
   Glycerol-3-phosphate + CDP-1,2-diisotetradecanoylglycerol -> CMP + Diisotetradecanoylphosphatidylglycerophosphate  (cytosol)

80. isopentadecanoyl-phosphatidate cytidylyltransferase (rxn10223), EC 2.7.7.41
   CTP + 1,2-diisopentadecanoyl-sn-glycerol 3-phosphate <-> PPi + CDP-1,2-diisopentadecanoylglycerol  (cytosol)

81. isopentadecanoyl-CDPdiacylglycerol:sn-glycerol-3-phosphate 3-phosphatidyltransferase (rxn10262), EC 2.7.8.5
   Glycerol-3-phosphate + CDP-1,2-diisopentadecanoylglycerol -> CMP + Diisopentadecanoylphosphatidylglycerophosphate  (cytosol)

82. anteisopentadecanoyl-phosphatidate cytidylyltransferase (rxn10224), EC 2.7.7.41
   CTP + 1,2-dianteisopentadecanoyl-sn-glycerol 3-phosphate <-> PPi + CDP-1,2-dianteisopentadecanoylglycerol  (cytosol)

83. anteisopentadecanoyl-CDPdiacylglycerol:sn-glycerol-3-phosphate 3-phosphatidyltransferase (rxn10263), EC 2.7.8.5
   Glycerol-3-phosphate + CDP-1,2-dianteisopentadecanoylglycerol -> CMP + Dianteisopentadecanoylphosphatidylglycerophosphate  (cytosol)

84. isohexadecanoyl-phosphatidate cytidylyltransferase (rxn10225), EC 2.7.7.41
   CTP + 1,2-diisohexadecanoyl-sn-glycerol 3-phosphate <-> PPi + CDP-1,2-diisohexadecanoylglycerol  (cytosol)

85. isohexadecanoyl-CDPdiacylglycerol:sn-glycerol-3-phosphate 3-phosphatidyltransferase (rxn10264), EC 2.7.8.5
   Glycerol-3-phosphate + CDP-1,2-diisohexadecanoylglycerol -> CMP + Diisohexadecanoylphosphatidylglycerophosphate  (cytosol)

86. (S)-2-Aceto-2-hydroxybutanoate pyruvate-lyase (carboxylating) (rxn03194), EC 2.2.1.6
   2-Oxobutyrate + 2-Hydroxyethyl-ThPP -> TPP + 2-Aceto-2-hydroxybutanoate  (cytosol)

87. D-xylulose-5-phosphate:thiamin diphosphate (rxn04676), EC 2.2.1.1, 2.2.1.3
   TPP + D-Xylulose5-phosphate <-> Glyceraldehyde3-phosphate + 2-(1,2-Dihydroxyethyl)-TPP  (cytosol)

88. D-Sedoheptulose-7-phosphate:thiamin diphosphate (rxn04678), EC 2.2.1.1
   TPP + Sedoheptulose7-phosphate <-> ribose-5-phosphate + 2-(1,2-Dihydroxyethyl)-TPP  (cytosol)

89. L-Serine hydro-lyase (adding homocysteine) (rxn00953), EC 4.2.1.22
   L-Serine + Homocysteine -> H2O + Cystathionine  (cytosol)

90. D-Mannose-6-phosphate ketol-isomerase (rxn00559), EC 5.3.1.8
   D-mannose-6-phosphate <-> D-fructose-6-phosphate  (cytosol)

91. Pyrophosphate:D-fructose-6-phosphate 1-phosphotransferase (rxn00551), EC 2.7.1.90
   PPi + D-fructose-6-phosphate -> Phosphate + H+ + D-fructose-1,6-bisphosphate  (cytosol)

92. D-Glucose-6-phosphate ketol-isomerase (rxn00558), EC 5.3.1.9
   D-glucose-6-phosphate <-> D-fructose-6-phosphate  (cytosol)

93. trans-1,2-dihydrobenzene-1,2-diol:NADP+ oxidoreductase (rxn00585), EC 1.3.1.20
   NADP + trans-1,2-Dihydrobenzene-1,2-diol -> NADPH + H+ + Catechol  (cytosol)

94. Glycerophosphodiester glycerophosphohydrolase (rxn00622), EC 3.1.4.46
   H2O + Glycerophosphodiester -> Alcohol + Glycerol-3-phosphate  (cytosol)

95. thiol-containing-reductant:hydroperoxide oxidoreductase (rxn12013), EC 1.11.1.15
   H2O + Alcohol + R-S-S-R -> 2 RSH + ROOH  (cytosol)

96. thiol-containing-reductant:hydroperoxide oxidoreductase (rxn07199), EC 1.11.1.15
   2 RSH + ROOH <-> H2O + ROH + R-S-S-R  (cytosol)

97. G3POA_BS (rxn05269), EC 2.3.1.15
   Glycerol-3-phosphate + 0.1 Palmitoyl-CoA + 0.03 strcoa + 0.03 Myristoyl-CoA + 0.07 fa11coa + 0.17 fa12coa + 0.01 fa1coa + 0.2 fa3coa + 0.34 fa4coa + 0.05 fa6coa <-> CoA + 0.01 1ag3p_BS  (cytosol)

98. glycerol-3-phosphate O-acyltransferase (rxn10410), EC 2.3.1.15
   Glycerol-3-phosphate + 0.1 Palmitoyl-CoA + 0.03 strcoa + 0.03 Myristoyl-CoA + 0.07 Iso-C17:0 CoA + 0.17 Anteiso-C17:0 CoA + 0.01 Iso-C14:0 CoA + 0.2 Iso-C15:0 CoA + 0.34 Anteiso-C15:0 CoA + 0.05 Iso-C16:0 CoA <-> CoA + 0.01 1ag3p_BS  (cytosol)

99. glycerol-3-phosphate acyltransferase (C12:0) (rxn08546), EC 2.3.1.15
   Glycerol-3-phosphate + Dodecanoyl-ACP -> ACP + 1-dodecanoyl-sn-glycerol 3-phosphate  (cytosol)

100. 1-tetradec-7-enoyl-sn-glycerol 3-phosphate O-acyltransferase (n-C14:1) (rxn08085), EC 2.3.1.51
   Tetradecenoyl-ACP + 1-tetradec-7-enoyl-sn-glycerol 3-phosphate <-> ACP + 1,2-ditetradec-7-enoyl-sn-glycerol 3-phosphate  (cytosol)

101. 1-octadec-7-enoyl-sn-glycerol 3-phosphate O-acyltransferase (n-C18:1) (rxn08089), EC 2.3.1.51
   Octadecenoyl-ACP + 1-octadec-11-enoyl-sn-glycerol 3-phosphate <-> ACP + 1,2-dioctadec-11-enoyl-sn-glycerol 3-phosphate  (cytosol)

102. glycerol-3-phosphate acyltransferase (C14:1) (rxn08548), EC 2.3.1.15
   Glycerol-3-phosphate + Tetradecenoyl-ACP <-> ACP + 1-tetradec-7-enoyl-sn-glycerol 3-phosphate  (cytosol)

103. glycerol-3-phosphate acyltransferase (C18:1) (rxn08552), EC 2.3.1.15
   Glycerol-3-phosphate + Octadecenoyl-ACP <-> ACP + 1-octadec-11-enoyl-sn-glycerol 3-phosphate  (cytosol)

104. Lysophospholipase L1 (2-acylglycerophosphotidate, n-C18:1) (periplasm) (rxn08802), EC 3.1.1.5
   H2O + 1-octadec-11-enoyl-sn-glycerol 3-phosphate -> H+ + Glycerol-3-phosphate + octadecenoate  (cytosol)

105. glycerol-3-phosphate acyltransferase (C14:0) (rxn08547), EC 2.3.1.15
   Glycerol-3-phosphate + Myristoyl-ACP -> ACP + 1-tetradecanoyl-sn-glycerol 3-phosphate  (cytosol)

106. 1-tetradecanoyl-sn-glycerol 3-phosphate O-acyltransferase (n-C14:0) (rxn08084), EC 2.3.1.51
   Myristoyl-ACP + 1-tetradecanoyl-sn-glycerol 3-phosphate -> ACP + 1,2-ditetradecanoyl-sn-glycerol 3-phosphate  (cytosol)

107. Lysophospholipase L1 (2-acylglycerophosphotidate, n-C14:0) (periplasm) (rxn08797), EC 3.1.1.5
   H2O + 1-tetradecanoyl-sn-glycerol 3-phosphate -> H+ + Glycerol-3-phosphate + Myristic acid  (cytosol)

108. glycerol-3-phosphate acyltransferase (C16:0) (rxn08549), EC 2.3.1.15
   Glycerol-3-phosphate + Palmitoyl-ACP -> ACP + 1-hexadecanoyl-sn-glycerol 3-phosphate  (cytosol)

109. 1-hexadecanoyl-sn-glycerol 3-phosphate O-acyltransferase (n-C16:0) (rxn08086), EC 2.3.1.51
   Palmitoyl-ACP + 1-hexadecanoyl-sn-glycerol 3-phosphate -> ACP + 1,2-dihexadecanoyl-sn-glycerol 3-phosphate  (cytosol)

110. Lysophospholipase L1 (2-acylglycerophosphotidate, n-C16:0) (periplasm) (rxn08799), EC 3.1.1.5
   H2O + 1-hexadecanoyl-sn-glycerol 3-phosphate -> H+ + Glycerol-3-phosphate + Palmitate  (cytosol)

111. glycerol-3-phosphate acyltransferase (C16:1) (rxn08550), EC 2.3.1.15
   Glycerol-3-phosphate + Hexadecenoyl-ACP -> ACP + 1-hexadec-9-enoyl-sn-glycerol 3-phosphate  (cytosol)

112. 1-hexadec-7-enoyl-sn-glycerol 3-phosphate O-acyltransferase (n-C16:1) (rxn08087), EC 2.3.1.51
   Hexadecenoyl-ACP + 1-hexadec-9-enoyl-sn-glycerol 3-phosphate -> ACP + 1,2-dihexadec-9-enoyl-sn-glycerol 3-phosphate  (cytosol)

113. Lysophospholipase L1 (2-acylglycerophosphotidate, n-C16:1) (periplasm) (rxn08800), EC 3.1.1.5
   H2O + 1-hexadec-9-enoyl-sn-glycerol 3-phosphate -> H+ + Glycerol-3-phosphate + hexadecenoate  (cytosol)

114. glycerol-3-phosphate acyltransferase (C18:0) (rxn08551), EC 2.3.1.15
   Glycerol-3-phosphate + Octadecanoyl-ACP -> ACP + 1-octadecanoyl-sn-glycerol 3-phosphate  (cytosol)

115. 1-octadecanoyl-sn-glycerol 3-phosphate O-acyltransferase (n-C18:0) (rxn08088), EC 2.3.1.51
   Octadecanoyl-ACP + 1-octadecanoyl-sn-glycerol 3-phosphate -> ACP + 1,2-dioctadecanoyl-sn-glycerol 3-phosphate  (cytosol)

116. Lysophospholipase L1 (2-acylglycerophosphotidate, n-C18:0) (periplasm) (rxn08801), EC 3.1.1.5
   H2O + 1-octadecanoyl-sn-glycerol 3-phosphate -> H+ + Glycerol-3-phosphate + ocdca  (cytosol)

117. palmitoyl-glycerol-3-phosphate O-acyltransferase (rxn10202), EC 2.3.1.15
   Glycerol-3-phosphate + Palmitoyl-CoA -> CoA + 1-hexadecanoyl-sn-glycerol 3-phosphate  (cytosol)

118. palmitoyl-1-acylglycerol-3-phosphate O-acyltransferase (rxn10211), EC 2.3.1.51
   Palmitoyl-CoA + 1-hexadecanoyl-sn-glycerol 3-phosphate -> CoA + 1,2-dihexadecanoyl-sn-glycerol 3-phosphate  (cytosol)

119. myristoyl-glycerol-3-phosphate O-acyltransferase (rxn10203), EC 2.3.1.15
   Glycerol-3-phosphate + Myristoyl-CoA -> CoA + 1-tetradecanoyl-sn-glycerol 3-phosphate  (cytosol)

120. myristoyl-1-acylglycerol-3-phosphate O-acyltransferase (rxn10212), EC 2.3.1.51
   Myristoyl-CoA + 1-tetradecanoyl-sn-glycerol 3-phosphate -> CoA + 1,2-ditetradecanoyl-sn-glycerol 3-phosphate  (cytosol)

121. isoheptadecanoyl-glycerol-3-phosphate O-acyltransferase (rxn10205), EC 2.3.1.15
   Glycerol-3-phosphate + fa11coa -> CoA + 1-isoheptadecanoyl-sn-glycerol 3-phosphate  (cytosol)

122. isoheptadecanoyl-1-acylglycerol-3-phosphate O-acyltransferase (rxn10214), EC 2.3.1.51
   fa11coa + 1-isoheptadecanoyl-sn-glycerol 3-phosphate -> CoA + 1,2-diisoheptadecanoyl-sn-glycerol 3-phosphate  (cytosol)

123. anteisoheptadecanoyl-glycerol-3-phosphate O-acyltransferase (rxn10206), EC 2.3.1.15
   Glycerol-3-phosphate + fa12coa -> CoA + 1-anteisoheptadecanoyl-sn-glycerol 3-phosphate  (cytosol)

124. anteisoheptadecanoyl-1-acylglycerol-3-phosphate O-acyltransferase (rxn10215), EC 2.3.1.51
   fa12coa + 1-anteisoheptadecanoyl-sn-glycerol 3-phosphate -> CoA + 1,2-dianteisoheptadecanoyl-sn-glycerol 3-phosphate  (cytosol)

125. isotetradecanoyl-glycerol-3-phosphate O-acyltransferase (rxn10207), EC 2.3.1.15
   Glycerol-3-phosphate + fa1coa -> CoA + 1-isotetradecanoyl-sn-glycerol 3-phosphate  (cytosol)

126. isotetradecanoyl-1-acylglycerol-3-phosphate O-acyltransferase (rxn10216), EC 2.3.1.51
   fa1coa + 1-isotetradecanoyl-sn-glycerol 3-phosphate -> CoA + 1,2-diisotetradecanoyl-sn-glycerol 3-phosphate  (cytosol)

127. isopentadecanoyl-glycerol-3-phosphate O-acyltransferase (rxn10208), EC 2.3.1.15
   Glycerol-3-phosphate + fa3coa -> CoA + 1-isopentadecanoyl-sn-glycerol 3-phosphate  (cytosol)

128. isopentadecanoyl-1-acylglycerol-3-phosphate O-acyltransferase (rxn10217), EC 2.3.1.51
   fa3coa + 1-isopentadecanoyl-sn-glycerol 3-phosphate -> CoA + 1,2-diisopentadecanoyl-sn-glycerol 3-phosphate  (cytosol)

129. anteisopentadecanoyl-glycerol-3-phosphate O-acyltransferase (rxn10209), EC 2.3.1.15
   Glycerol-3-phosphate + fa4coa -> CoA + 1-anteisopentadecanoyl-sn-glycerol 3-phosphate  (cytosol)

130. anteisopentadecanoyl-1-acylglycerol-3-phosphate O-acyltransferase (rxn10218), EC 2.3.1.51
   fa4coa + 1-anteisopentadecanoyl-sn-glycerol 3-phosphate -> CoA + 1,2-dianteisopentadecanoyl-sn-glycerol 3-phosphate  (cytosol)

131. isohexadecanoyl-glycerol-3-phosphate O-acyltransferase (rxn10210), EC 2.3.1.15
   Glycerol-3-phosphate + fa6coa -> CoA + 1-isohexadecanoyl-sn-glycerol 3-phosphate  (cytosol)

132. isohexadecanoyl-1-acylglycerol-3-phosphate O-acyltransferase (rxn10219), EC 2.3.1.51
   fa6coa + 1-isohexadecanoyl-sn-glycerol 3-phosphate -> CoA + 1,2-diisohexadecanoyl-sn-glycerol 3-phosphate  (cytosol)

133. fatty-acid-CoA ligase (octadecanoate transport via vectoral Co-A coupling) (rxn08454), EC 6.2.1.3
   ATP + CoA + H+ + ocdca -> PPi + AMP + strcoa  (cytosol)

134. stearoyl-1-acylglycerol-3-phosphate O-acyltransferase (rxn10213), EC 2.3.1.51
   strcoa + 1-octadecanoyl-sn-glycerol 3-phosphate -> CoA + 1,2-dioctadecanoyl-sn-glycerol 3-phosphate  (cytosol)

135. fatty-acid-CoA ligase (hexadecenoate transport via vectoral Co-A coupling) (rxn08453), EC 6.2.1.3
   ATP + CoA + H+ + hexadecenoate -> PPi + AMP + Hexadecenoyl-CoA  (cytosol)

136. fatty-acid-CoA ligase (octadecenoate transport via vectoral Co-A coupling) (rxn08455), EC 6.2.1.3
   ATP + CoA + H+ + octadecenoate -> PPi + AMP + Octadecenoyl-CoA  (cytosol)

137. Lysophospholipase L1 (2-acylglycerophosphotidate, n-C14:1) (periplasm) (rxn08798), EC 3.1.1.5
   H2O + 1-tetradec-7-enoyl-sn-glycerol 3-phosphate -> H+ + Glycerol-3-phosphate + tetradecenoate  (cytosol)

138. fatty-acid-CoA ligase (tetradecenoate transport via vectoral Co-A coupling) (rxn08451), EC 6.2.1.3
   ATP + CoA + H+ + tetradecenoate -> PPi + AMP + Tetradecenoyl-CoA  (cytosol)

139. 1-tetradecanoyl-sn-glycerol 3-phosphate O-acyltransferase (n-C12:0) (rxn08083), EC 2.3.1.51
   Dodecanoyl-ACP + 1-dodecanoyl-sn-glycerol 3-phosphate -> ACP + 1,2-didodecanoyl-sn-glycerol 3-phosphate  (cytosol)

140. Lysophospholipase L1 (2-acylglycerophosphotidate, n-C12:0) (periplasm) (rxn08796), EC 3.1.1.5
   H2O + 1-dodecanoyl-sn-glycerol 3-phosphate -> H+ + Glycerol-3-phosphate + ddca  (cytosol)

141. fatty-acid-CoA ligase (dodecanoate transport via vectoral Co-A coupling) (rxn08449), EC 6.2.1.3
   ATP + CoA + H+ + ddca -> PPi + AMP + Lauroyl-CoA  (cytosol)

142. sn-Glycero-3-phospho-1-inositol glycerophosphohydrolase (rxn00889), EC 3.1.4.44, 3.1.4.46
   H2O + sn-glycero-3-Phospho-1-inositol -> Glycerol-3-phosphate + L-Inositol  (cytosol)

143. Phenol sulfate sulfohydrolase (rxn00925), EC 3.1.6.1
   H2O + Arylsulfate -> Sulfate + H+ + Phenol  (cytosol)

144. S-(5-deoxy-D-ribos-5-yl)-L-homocysteine homocysteine-lyase (rxn00955), EC 4.4.1.21
   H2O + S-Ribosylhomocysteine -> D-Ribose + Homocysteine  (cytosol)

145. citrate hydro-lyase (rxn00973), EC 4.2.1.3
   Citrate <-> Isocitrate  (cytosol)

146. Lactose 6-phosphate galactohydrolase (rxn01228), EC 3.2.1.23
   H2O + Lactose-6-phosphate -> Phosphate + H+ + LACT  (cytosol)

147. Lactose galactohydrolase (rxn00816), EC 3.2.1.108, 3.2.1.23
   H2O + LACT -> D-Glucose + Galactose  (cytosol)

148. Amylomaltase (maltohexaose) (rxn08129), EC 2.4.1.25
   Maltose + Maltohexaose <-> D-Glucose + Maltoheptaose  (cytosol)

149. Glucokinase (rxn09502), EC 2.7.1.2
   ATP + D-Glucose -> ADP + beta-D-Glucose 6-phosphate  (cytosol)

150. beta-glucosidase (methyl-alpha-D-glucoside) (rxn09978), EC 3.2.1.21
   H2O + alpha-Methyl-D-glucoside <-> D-Glucose + Methanol  (cytosol)

151. beta-glucosidase (rxn09979), EC 3.2.1.21
   H2O + beta-Methylglucoside <-> D-Glucose + Methanol  (cytosol)

152. Protein-L-glutamate-O4-methyl-ester acylhydrolase (rxn06196), EC 3.1.1.61
   H2O + Protein glutamate methyl ester <-> H+ + Methanol + Protein glutamate  (cytosol)

153. S-Adenosyl-L-methionine:protein-L-glutamate O-methyltransferase (rxn06195), EC 2.1.1.80
   S-Adenosyl-L-methionine + Protein glutamate -> S-Adenosyl-homocysteine + Protein glutamate methyl ester  (cytosol)

154. aldose-1-epimerase (rxn08582), EC 5.1.3.3
   beta D-Galactose <-> Galactose  (cytosol)

155. butanoate:NAD+ delta2-oxidoreductase (rxn01237), EC 1.3.1.31
   NADH + H+ + 2-Butenoate -> NAD + Butyrate  (cytosol)

156. Isomaltose 6-alpha-D-glucanohydrolase (rxn01259), EC 3.2.1.10
   H2O + Brachiose -> 2 D-Glucose  (cytosol)

157. (R,R)-Tartrate carboxy-lyase (rxn01285), EC 4.1.1.73
   H+ + Tartrate -> CO2 + Glycerate  (cytosol)

158. N-Sulfo-D-glucosamine sulfohydrolase (rxn01441), EC 3.10.1.1
   H2O + N-Sulfo-D-glucosamine -> Sulfate + GLUM  (cytosol)

159. 3-Hydroxy-2-methylpropanoate:NAD+ oxidoreductase (rxn01480), EC 1.1.1.31, 1.1.1.35
   NADH + H+ + 3-Oxo-2-methylpropanoate -> NAD + 3-Hydroxyisobutyrate  (cytosol)

160. Purine nucleoside:orthophosphate ribosyltransferase (rxn01684), EC 2.4.2.1
   Phosphate + H+ + Nebularine <-> Purine + Ribose 1-phosphate  (cytosol)

161. Cyclopentanol:NAD+ oxidoreductase (rxn01855), EC 1.1.1.163
   NADH + H+ + Cyclopentanone -> NAD + Cyclopentanol  (cytosol)

162. 2-Acyl-sn-glycero-3-phosphocholine acylhydrolase (rxn01982), EC 3.1.1.5
   H2O + 3-Lysolecithin -> Carboxylic acid + H+ + Glycerophosphocholine  (cytosol)

163. (R)-10-Hydroxystearate 10-hydro-lyase (rxn02023), EC 4.2.1.53
   H2O + Oleate -> (R)-10-Hydroxystearate  (cytosol)

164. 2-Propyn-1-al:NAD+ oxidoreductase (rxn02106), EC 1.2.1.3
   H2O + NAD + 2-Propyn-1-al -> NADH + 2 H+ + Propynoate  (cytosol)

165. dTDPglucose 4-epimerase (rxn02138), EC 5.1.3.2
   dTDPglucose <-> dTDP-galactose  (cytosol)

166. 2-Acetolactate methylmutase (rxn02187), EC 5.4.99.3, 1.1.1.86
   2-Oxo-3-hydroxyisovalerate -> ALCTT  (cytosol)

167. 3'-Ribonucleotide phosphohydrolase (rxn02195), EC 3.1.3.6
   H2O + 3'-Ribonucleotide -> Phosphate + H+ + Ribonucleoside  (cytosol)

168. Nucleoside-2',3'-cyclic-phosphate 3'-nucleotidohydrolase (rxn02454), EC 3.1.4.16
   H2O + 2',3'-Cyclic nucleotide -> Nucleoside 3'-phosphate  (cytosol)

169. Galactosylglycerol galactohydrolase (rxn02581), EC 3.2.1.23
   H2O + Galactosylglycerol -> Glycerol + Galactose  (cytosol)

170. (S,S)-Butane-2,3-diol:NAD+ oxidoreductase (rxn02632), EC 1.1.1.76
   NAD + (S,S)-2,3-Butanediol <-> NADH + H+ + (S)-Acetoin  (cytosol)

171. Digalactosylceramide galactohydrolase (rxn02822), EC 3.2.1.22
   H2O + Digalactosylceramide -> Galactose + Cerebroside  (cytosol)

172. Trihexosylceramide N-acetylhexosaminohydrolase (rxn02922), EC 3.2.1.52
   H2O + Globoside -> N-Acetyl-D-chondrosamine + Trihexosylceramide  (cytosol)

173. (S)-4-Amino-5-oxopentanoate:NADP+ 5-oxidoreductase (rxn02990), EC 1.2.1.41
   NADP + Phosphate + L-Glutamate1-semialdehyde <-> NADPH + L-Glutamyl 1-phosphate  (cytosol)

174. Androstan-3alpha,17beta-diol:NAD+ oxidoreductase (rxn03008), EC 1.1.1.53
   NADH + H+ + Androstanolone -> NAD + Androstan-3alpha,17beta-diol  (cytosol)

175. Glycodeoxycholate amidohydrolase (rxn03094), EC 3.5.1.24
   H2O + Glycodeoxycholate <-> Glycine + Deoxycholate  (cytosol)

176. Taurodeoxycholate amidohydrolase (rxn03095), EC 3.5.1.24
   H2O + Taurodeoxycholate <-> Taurine + Deoxycholate  (cytosol)

177. 1-(1-Alkenyl)-sn-glycero-3-phosphocholine acylhydrolase (rxn03102), EC 3.1.1.5
   H2O + 1-Alkenylglycerophosphocholine -> H+ + Glycerophosphocholine + Alkenate  (cytosol)

178. ATP:L-methione S-adenosyltransferase (rxn03264), EC 2.5.1.6
   H2O + ATP + Selenomethionine <-> Phosphate + PPi + Se-Adenosylselenomethionine  (cytosol)

179. dTDP-6-deoxy-L-mannose:NADP+ 4-oxidoreductase (rxn03269), EC 1.1.1.133
   NADPH + H+ + GDP-4-oxo-L-rhamnose -> NADP + GDP-L-rhamnose  (cytosol)

180. rxn03282, EC 1.1.1.1
   NAD + 5beta-Cholestane-3alpha,7alpha,26-triol <-> NADH + H+ + 3alpha,7alpha-Dihydroxy-5beta-cholestan-26-al  (cytosol)

181. 3alpha,7alpha-Dihydroxy-5beta-cholestan-26-al:NAD+ oxidoreductase (rxn03106), EC 1.2.1.3
   H2O + NAD + 3alpha,7alpha-Dihydroxy-5beta-cholestan-26-al -> NADH + 2 H+ + 3alpha,7alpha-Dihydroxy-5beta-cholestanate  (cytosol)

182. Selenocystathionine Lysteine-lyase (deaminating) (rxn03374), EC 4.4.1.1
   H2O + Selenocystathionine <-> NH3 + 2-Oxobutyrate + Selenocysteine  (cytosol)

183. L-Serine hydro-lyase (adding homocysteine) (rxn03380), EC 4.2.1.22
   H2O + Selenocystathionine -> L-Serine + Selenohomocysteine  (cytosol)

184. Bilirubin beta-diglucuronide glucuronosohydrolase (rxn03387), EC 3.2.1.31
   2 H2O + 4 H+ + Bilirubin-bisglucuronoside -> 2 Glucuronate + D-Urobilinogen  (cytosol)

185. Bilirubin beta-diglucuronide glucuronosohydrolase (rxn11641), EC 1.-.-.-, 3.2.1.31
   2 H2O + 6 H+ + Bilirubin-bisglucuronoside + Donor <-> 2 Glucuronate + D-Urobilinogen + Oxidized donor  (cytosol)

186. Undecaprenyl-diphospho-N-acetylmuramoyl-(N-acetylglucosamine)- (rxn03409), EC 6.3.1.2
   ATP + NH3 + Undecaprenyl-diphospho-N-acetylmuramoyl--N-acetylglucosamine-L-ala-D-glu-meso-2-6-diaminopimeloyl-D-ala-D-ala -> ADP + Phosphate + H+ + Undecaprenyl-diphospho-N-acetylmuramoyl-(N-acetylglucosamine)-L-alanyl-D-glutaminyl-meso-2,6-diaminopimeloyl-D-alanyl-D-alanine  (cytosol)

187. Gal-beta1->3GalNAc-beta1->4Gal-beta1->4Glc-beta1->1'Cer (rxn03462), EC 3.2.1.23
   H2O + GA1 -> Galactose + GA2  (cytosol)

188. beta-D-Galactosyl-1,4-beta-D-glucosylceramide (rxn02495), EC 3.2.1.52
   H2O + GA2 -> N-Acetyl-D-chondrosamine + LacCer  (cytosol)

189. Acylneuraminyl hydrolase (rxn03465), EC 3.2.1.18
   H2O + GQ1 -> Neu5Ac + GT1b  (cytosol)

190. rxn03467, EC 3.2.1.18
   H2O + GT1b -> Neu5Ac + GD1b  (cytosol)

191. rxn03548, EC 1.1.1.1
   trans-3-Chloro-2-propene-1-ol -> 2 H+ + 3-Chloroallyl aldehyde  (cytosol)

192. ADPglucose:sn-glycerol-3-phosphate 2-beta-D-glucosyltransferase (rxn03553), EC 1.2.1.3
   H2O + 3-Chloroallyl aldehyde -> 3 H+ + cis-3-Chloroacrylic acid  (cytosol)

193. rxn03549, EC 1.1.1.1
   cis-3-Chloro-2-propene-1-ol -> 2 H+ + 3-Chloroallyl aldehyde  (cytosol)

194. beta-D-Galactopyranosyl-(13)-N-acetyl-D-hexosamine:phosphate (rxn03634), EC 2.4.1.211
   Phosphate + H+ + Lacto-N-biose <-> N-Acetyl-D-glucosamine + D-Galactose 1-phosphate  (cytosol)

195. D-galactose 1-phosphatase (rxn08571), EC 3.1.3.10
   H2O + D-Galactose 1-phosphate -> Phosphate + H+ + Galactose  (cytosol)

196. trans-hexaprenyltranstransferase (rxn03891), EC 2.5.1.30
   Isopentenyldiphosphate + all-trans-Hexaprenyl diphosphate -> PPi + all-trans-Heptaprenyl diphosphate  (cytosol)

197. UDPMurAc(oyl-L-Ala-D-gamma-Glu-L-Lys-D-Ala-D-Ala):undecaprenyl- (rxn03902), EC 2.7.8.13
   Undecaprenylphosphate + UDP-N-acetylmuramoyl-L-alanyl-D-glutamyl-L-lysyl-D-alanyl-D-alanine <-> UMP + N-acetylmuramoyl-L-alanyl-D-glutamyl-L-lysyl-D-alanyl-D-alanine-diphosphoundecaprenol  (cytosol)

198. UDP-N-acetylglucosamine-N-acetylmuramyl-(pentapeptide)pyrophosphoryl-undecaprenol N-acetylglucosamine transferase (rxn03405), EC 2.4.1.227
   UDP-N-acetylglucosamine + N-acetylmuramoyl-L-alanyl-D-glutamyl-L-lysyl-D-alanyl-D-alanine-diphosphoundecaprenol <-> UDP + Undecaprenyl-diphospho-N-acetylmuramoyl-(N-acetylglucosamine)-L-alanyl-D-glutamyl-L-lysyl-D-alanyl-D-alanine  (cytosol)

199. Undecaprenyl-diphospho-N-acetylmuramoyl-(N-acetylglucosamine)- (rxn03406), EC 6.3.1.2
   ATP + NH3 + Undecaprenyl-diphospho-N-acetylmuramoyl-(N-acetylglucosamine)-L-alanyl-D-glutamyl-L-lysyl-D-alanyl-D-alanine -> ADP + Phosphate + H+ + Undecaprenyl-diphospho-N-acetylmuramoyl-(N-acetylglucosamine)-L-alanyl-D-glutaminyl-L-lysyl-D-alanyl-D-alanine  (cytosol)